Alanine and aspartate metabolism in Lachnospiraceae nov ERR1022386
Subsystem of AGORA2 Lachnospiraceae nov ERR1022386, a genome-scale metabolic model of Lachnospiraceae nov ERR1022386, version 2.01. It holds 7 reactions and 14 genes.
Reactions are grouped by the subsystem they have in other AGORA2 strains.

1. Alanine dehydrogenase (EC 1.4.1.1) (ALAD_R)
   L-alanine + H2O + NAD+ <-> H+ + NADH + Ammonium + Pyruvate  (cytoplasm)
   Genes: ERR1022386.contigs.RAST.CDS.545
   MetaNetX MNXR81648

2. Alanine Racemase (ALAR), EC 5.1.1.1
   L-alanine <-> D-alanine  (cytoplasm)
   Genes: ERR1022386.contigs.RAST.CDS.800 or ERR1022386.contigs.RAST.CDS.2326
   Rhea 20252; KEGG R00401; MetaNetX MNXR95693

3. D-alanine--D-alanine ligase (EC 6.3.2.4) (ALAALA)
   2 D-alanine + ATP -> ADP + D-Alanyl-D-alanine + H+ + phosphate  (cytoplasm)
   MetaNetX MNXR614

4. Argininosuccinate Synthase (ARGSS), EC 6.3.4.5
   L-aspartate + ATP + L-citrulline -> AMP + N(omega)-(L-Arginino)succinate + H+ + Diphosphate  (cytoplasm)
   Genes: ERR1022386.contigs.RAST.CDS.1998
   Rhea 10935; KEGG R01954; MetaNetX MNXR95949

5. Argininosuccinate Lyase (ARGSL), EC 4.3.2.1
   N(omega)-(L-Arginino)succinate <-> L-arginine + Fumarate  (cytoplasm)
   Genes: ERR1022386.contigs.RAST.CDS.1981
   Rhea 24023; KEGG R01086; MetaNetX MNXR95948

6. asparagine synthetase (ASNS2), EC 6.3.1.1
   L-aspartate + ATP + Ammonium -> AMP + L-asparagine + H+ + Diphosphate  (cytoplasm)
   Genes: ERR1022386.contigs.RAST.CDS.899
   MetaNetX MNXR81756

7. Aspartate Transaminase (ASPTA), EC 2.6.1.1
   2-Oxoglutarate + L-aspartate <-> L-glutamate + Oxaloacetate  (cytoplasm)
   Genes: ERR1022386.contigs.RAST.CDS.2932 or ERR1022386.contigs.RAST.CDS.920 or ERR1022386.contigs.RAST.CDS.802 or ERR1022386.contigs.RAST.CDS.331 or ERR1022386.contigs.RAST.CDS.1887 or ERR1022386.contigs.RAST.CDS.2926 or ERR1022386.contigs.RAST.CDS.3112 or ERR1022386.contigs.RAST.CDS.339
   Rhea 21827; KEGG R00355; MetaNetX MNXR96079

Genes: ERR1022386.contigs.RAST.CDS.545, ERR1022386.contigs.RAST.CDS.800, ERR1022386.contigs.RAST.CDS.2326, ERR1022386.contigs.RAST.CDS.1981, ERR1022386.contigs.RAST.CDS.1998, ERR1022386.contigs.RAST.CDS.899, ERR1022386.contigs.RAST.CDS.2932, ERR1022386.contigs.RAST.CDS.920, ERR1022386.contigs.RAST.CDS.802, ERR1022386.contigs.RAST.CDS.331, ERR1022386.contigs.RAST.CDS.1887, ERR1022386.contigs.RAST.CDS.2926, ERR1022386.contigs.RAST.CDS.3112, ERR1022386.contigs.RAST.CDS.339